L-isoleucine biosynthesis in Niveomyces insectorum RCEF 264

Class: Amino-acid biosynthesis. Proteins placed by automatic annotation (unreviewed entries).

Sub-pathway: 2-oxobutanoate from L-threonine
Step 1 of 1: threonine ammonia-lyase (EC 4.3.1.19). Genes: SPI_05718 (A0A167TGZ7)
  L-threonine = 2-oxobutanoate + NH4(+) [RHEA:22108]

Sub-pathway: L-isoleucine from 2-oxobutanoate
Step 1 of 4: acetolactate synthase (EC 2.2.1.6). Genes: SPI_03015 (A0A167X007)
  2 pyruvate + H(+) = (2S)-2-acetolactate + CO2 [RHEA:25249]
Step 2 of 4: ketol-acid reductoisomerase (NADP(+)) (EC 1.1.1.86); ketol-acid reductoisomerase [NAD(P)(+)] (EC 1.1.1.383). Genes: SPI_00306 (A0A168A0U6)
  (2R)-2,3-dihydroxy-3-methylbutanoate + NADP(+) = (2S)-2-acetolactate + NADPH + H(+) [RHEA:22068]
  (2R,3R)-2,3-dihydroxy-3-methylpentanoate + NADP(+) = (S)-2-ethyl-2-hydroxy-3-oxobutanoate + NADPH + H(+) [RHEA:13493]
Step 3 of 4: dihydroxy-acid dehydratase (EC 4.2.1.9). Genes: SPI_02105 (A0A162KAQ3)
  (2R)-2,3-dihydroxy-3-methylbutanoate = 3-methyl-2-oxobutanoate + H2O [RHEA:24809]
  (2R,3R)-2,3-dihydroxy-3-methylpentanoate = (S)-3-methyl-2-oxopentanoate + H2O [RHEA:27694]
Step 3 of 4: dihydroxy-acid dehydratase (EC 4.2.1.9). Genes: SPI_07523 (A0A167PCG2)
  (2R,3R)-2,3-dihydroxy-3-methylpentanoate = (S)-3-methyl-2-oxopentanoate + H2O [RHEA:27694]
  (2R)-2,3-dihydroxy-3-methylbutanoate = 3-methyl-2-oxobutanoate + H2O [RHEA:24809]

Not placed at a step:
Other members. Genes: SPI_08154 (A0A167NUG5)
